Aromatic Compounds Degradation, B Ketoadipate pathway in Sediminimonas qiaohouensis DSM 21189
Subsystem of EMBL GEMs Sediminimonas qiaohouensis DSM 21189, a genome-scale metabolic model of Sediminimonas qiaohouensis DSM 21189. It holds 6 reactions and 6 genes.
The model file names no subsystems; reactions are grouped by the subsystem or pathway that their identifiers have in BiGG, VMH, KEGG or MetaCyc, so a group may be only a fragment of its pathway.

1. 4 hydroxybenzoate NADPHoxygen oxidoreductase  3 hydroxylating (4HBHYOX), EC 1.14.13.33
   4-Hydroxybenzoate + H+ + NADPH + O2 => H2O + NADP+ + 3,4-Dihydroxybenzoate  (cytosol)
   Genes: WP_026757883.1

2. Protocatechuate 3 4 dioxygenase (PCADYOX), EC 1.13.11.3
   O2 + 3,4-Dihydroxybenzoate => 2 H+ + Cis,cis-Butadiene-1,2,4-tricarboxylate  (cytosol)
   Genes: WP_026757886.1 and WP_026757887.1

3. MUCCY kt (MUCCY_kt), EC 5.5.1.2
   H+ + Cis,cis-Butadiene-1,2,4-tricarboxylate => 4-Carboxymuconolactone  (cytosol)
   Genes: WP_026757889.1

4. 4CMLCL kt (4CMLCL_kt), EC 4.1.1.44
   H+ + 4-Carboxymuconolactone => CO2 + 5-Oxo-4,5-dihydrofuran-2-acetate  (cytosol)
   Genes: WP_026757885.1

5. 3-oxoadipate enol-lactone hydrolase (OXOAEL), EC 3.1.1.24
   H2O + 5-Oxo-4,5-dihydrofuran-2-acetate => H+ + 3-Oxoadipate  (cytosol)
   Genes: WP_026757884.1

6. 3-oxoadipate CoA-transferase (3OADPCOAT), EC 2.8.3.6
   Succinyl-CoA + 3-Oxoadipate => 3-Oxoadipyl-CoA + Succinate  (cytosol)

Genes: WP_026757885.1, WP_026757883.1, WP_026757889.1, WP_026757884.1, WP_026757886.1, WP_026757887.1